One subsystem of AGORA2 Klebsiella aerogenes CAV1320, a genome-scale metabolic model of Klebsiella aerogenes CAV1320, version 2.01: 3 reactions and 7 genes.
Reactions are grouped by the subsystem they have in other AGORA2 strains.

- 2 H+ + 2 superoxide => Hydrogen peroxide + O2 in the cytoplasm. Superoxide Dismutase (EC 1.15.1.1), encoded by Klebsiella_aerogenes_CAV1320__.RAST.CDS.2988 or Klebsiella_aerogenes_CAV1320__.RAST.CDS.1002 or Klebsiella_aerogenes_CAV1320__.RAST.CDS.992.
- Hydrogen peroxide + Reduced thioredoxin => 2 H2O + Oxidized thioredoxin in the cytoplasm. hydrogen peroxide reductase (thioredoxin) (EC 1.11.1.7), encoded by Klebsiella_aerogenes_CAV1320__.RAST.CDS.3094.
- 2 Hydrogen peroxide => 2 H2O + O2 in the cytoplasm. Hydrogen-Peroxide:Hydrogen-Peroxide Oxidoreductase Ec:1.11.1.6, encoded by Klebsiella_aerogenes_CAV1320__.RAST.CDS.4017 or Klebsiella_aerogenes_CAV1320__.RAST.CDS.292 or Klebsiella_aerogenes_CAV1320__.RAST.CDS.625.

Genes: Klebsiella_aerogenes_CAV1320__.RAST.CDS.2988, Klebsiella_aerogenes_CAV1320__.RAST.CDS.1002, Klebsiella_aerogenes_CAV1320__.RAST.CDS.992, Klebsiella_aerogenes_CAV1320__.RAST.CDS.3094, Klebsiella_aerogenes_CAV1320__.RAST.CDS.4017, Klebsiella_aerogenes_CAV1320__.RAST.CDS.292, Klebsiella_aerogenes_CAV1320__.RAST.CDS.625

Subsystem: ROS detoxification